Platelet activation - Bubalus bubalis (water buffalo)
KEGG pathway bbub04611
Organism: Bubalus bubalis (water buffalo) (Eukaryotes > Animals > Mammals > Artiodactyla)
Genes are placed on KEGG's reference pathway by orthology. The organism may not use every step.
Class: Organismal Systems > Immune system

## Interactions and regulation (reference wiring, genes placed by orthology)
  Thromboxane A2 activates TBXA2R.
  TBXA2R activates GNA13 and 102409250 [GNAQ].
  GNA13 activates ARHGEF1/ARHGEF12.
  ARHGEF1/ARHGEF12 activates RHOA.
  RHOA activates ROCK1/ROCK2.
  ROCK1/ROCK2 activates PPP1CC group (PPP1CC, PPP1CA, PPP1CB, PPP1R12A) by phosphorylation.
  PPP1CC group activates 102390226 [MYL12]/102400287 [MYL12]/102400830 [MYL12] by dephosphorylation.
  102409250 [GNAQ] activates PLCB2 group (PLCB2, PLCB1, PLCB4, PLCB3).
  PLCB2 group activates D-myo-Inositol 1,4,5-trisphosphate and Diacylglycerol.
  D-myo-Inositol 1,4,5-trisphosphate activates ITPR1/ITPR2/ITPR3.
  Diacylglycerol activates PRKCZ/PRKCI and RASGRP1/RASGRP2.
  RASGRP1/RASGRP2 activates RAP1A/RAP1B.
  RASGRP1/RASGRP2 indirectly activates PLA2G4A group (PLA2G4A, PLA2G4F, PLA2G4D, PLA2G4E, 102398843 [PLA2G4]).
  RAP1A/RAP1B activates APBB1IP.
  APBB1IP activates TLN1/TLN2.
  TLN1/TLN2 activates ITGA2B/ITGB3.
  ITGA2B/ITGB3 activates GNA13.
  ITGA2B/ITGB3 binds FGA/FGB/FGG.
  GNA13 activates SRC.
  SRC activates ARHGAP35 by phosphorylation.
  SRC activates 102411087 [FCGR2A].
  ARHGAP35 inhibits RHOA.
  102411087 [FCGR2A] activates SYK.
  SYK activates PLCG2.
  PLCG2 activates D-myo-Inositol 1,4,5-trisphosphate and Diacylglycerol.
  PLA2G4A group activates Arachidonate.
  PRKCZ/PRKCI activates RAP1A/RAP1B.
  F2 activates F2R/F2RL3.
  F2R/F2RL3 activates GNA13 and 102409250 [GNAQ].
  ATP activates P2RX1.
  STIM1 indirectly activates ORAI1.
  ADP activates P2RX1, P2RY1 and P2RY12.
  P2RY1 activates 102409250 [GNAQ].
  P2RY12 activates GNAI1/GNAI3/GNAI2.
  GNAI1/GNAI3/GNAI2 activates PIK3CG/PIK3R5/PIK3R6.
  GNAI1/GNAI3/GNAI2 inhibits ADCY1 group (ADCY1, ADCY2, ADCY3, ADCY4, ADCY5, ADCY6, ADCY7, ADCY8, ADCY9).
  ADCY1 group activates 3',5'-Cyclic AMP.
  3',5'-Cyclic AMP inhibits ITPR1/ITPR2/ITPR3.
  3',5'-Cyclic AMP activates PRKACA/PRKACB.
  PRKACA/PRKACB activates VASP by phosphorylation.
  VASP activates ACTG1/ACTB.
  ACTG1/ACTB activates ITGA2B/ITGB3.
  Calcium cation activates MYLK3 group (MYLK3, MYLK, MYLK4, MYLK2) and RASGRP1/RASGRP2.
  MYLK3 group activates 102390226 [MYL12]/102400287 [MYL12]/102400830 [MYL12] by phosphorylation.
  FERMT3 activates ITGA2B/ITGB3.
  COL1A1/COL1A2/COL3A1 activates GP6 and ITGA2/ITGB1/102401695 [ITGB1].
  GP6 binds LYN, FYN and FCER1G.
  FCER1G binds SYK.
  FCER1G activates PIK3CA group (PIK3CA, PIK3CB, PIK3CD, PIK3R2, PIK3R1, 102395384 [PIK3R1_2_3]).
  PIK3CA group indirectly activates the complex of LCP2 + BTK + PLCG2 and AKT3/AKT1/AKT2.
  AKT3/AKT1/AKT2 activates NOS3 by phosphorylation.
  NOS3 activates Nitric oxide.
  Nitric oxide activates GUCY1A2 group (GUCY1A2, GUCY1A1, GUCY1B1, 102400461 [GUCY1B]).
  GUCY1A2 group activates 3',5'-Cyclic GMP.
  3',5'-Cyclic GMP activates PRKG1/PRKG2.
  PRKG1/PRKG2 activates MAPK14/MAPK13/MAPK12.
  MAPK14/MAPK13/MAPK12 activates MAPK1/MAPK3.
  MAPK1/MAPK3 indirectly activates PLA2G4A group.
  FYN activates FCER1G by phosphorylation.
  LYN activates FCER1G by phosphorylation.
  ITGA2/ITGB1/102401695 [ITGB1] activates PIK3CA group.
  Prostaglandin I2 activates PTGIR.
  PTGIR activates GNAS/112577614 [GNAS].
  GNAS/112577614 [GNAS] activates ADCY1 group.
  Phosphatidylinositol-3,4,5-trisphosphate activates RASGRP1/RASGRP2 and AKT3/AKT1/AKT2.
  ADAMTS13 inhibits VWF.
  VWF activates the complex of GP1BA + GP1BB + GP9 + GP5.
  The complex of GP1BA + GP1BB + GP9 + GP5 binds LYN.
  The complex of GP1BA + GP1BB + GP9 + GP5 activates PIK3CA group.
  PTGS1 activates Prostaglandin H2 and Prostaglandin G2.
  TBXAS1 activates Thromboxane A2.

## Genes
  PTGS1 (102395640): prostaglandin-endoperoxide synthase 1 [K00509; EC 1.14.99.1]
  MYLK3 (102395214): myosin light chain kinase 3 isoform X4 [K00907; EC 2.7.11.18]
  MYLK (102402899): myosin light chain kinase, smooth muscle isoform X2 [K00907; EC 2.7.11.18]
  MYLK4 (102412646): myosin light chain kinase family member 4 isoform X2 [K00907; EC 2.7.11.18]
  MYLK2 (102415047): myosin light chain kinase 2, skeletal/cardiac muscle [K00907; EC 2.7.11.18]
  PIK3CA (102400519): phosphatidylinositol 4,5-bisphosphate 3-kinase catalytic subunit alpha isoform [K00922; EC 2.7.1.153]
  PIK3CB (102404165): phosphatidylinositol 4,5-bisphosphate 3-kinase catalytic subunit beta isoform isoform X1 [K00922; EC 2.7.1.153]
  PIK3CD (102404610): phosphatidylinositol 4,5-bisphosphate 3-kinase catalytic subunit delta isoform isoform X1 [K00922; EC 2.7.1.153]
  F2 (102415273): prothrombin isoform X2 [K01313; EC 3.4.21.5]
  TBXAS1 (102396566): thromboxane-A synthase [K01832; EC 5.3.99.5]
  102395384: phosphoinositide-3-kinase regulatory subunit alpha/beta/delta [K02649]
  PIK3R2 (102404517): phosphatidylinositol 3-kinase regulatory subunit beta isoform X1 [K02649]
  PIK3R1 (102415109): phosphatidylinositol 3-kinase regulatory subunit alpha isoform X1 [K02649]
  VWF (102397126): von Willebrand factor [K03900]
  FGA (102416238): fibrinogen alpha chain [K03903]
  FGB (102415912): fibrinogen beta chain [K03904]
  FGG (102416562): fibrinogen gamma chain isoform X2 [K03905]
  F2R (102407393): proteinase-activated receptor 1 [K03914]
  F2RL3 (102415129): proteinase-activated receptor 4 [K04236]
  PTGIR (102406201): prostacyclin receptor [K04263]
  TBXA2R (102397680): thromboxane A2 receptor [K04264]
  P2RY1 (102397800): P2Y purinoceptor 1 [K04270]
  P2RY12 (102409448): P2Y purinoceptor 12 [K04298]
  PRKACA (102392366): cAMP-dependent protein kinase catalytic subunit alpha isoform X1 [K04345; EC 2.7.11.11]
  PRKACB (102413383): cAMP-dependent protein kinase catalytic subunit beta isoform X4 [K04345; EC 2.7.11.11]
  RASGRP1 (102412333): RAS guanyl-releasing protein 1 isoform X1 [K04350]
  RAP1A (102394947): ras-related protein Rap-1A [K04353]
  MAPK1 (102396206): mitogen-activated protein kinase 1 isoform X1 [K04371; EC 2.7.11.24]
  MAPK3 (102403296): mitogen-activated protein kinase 3 [K04371; EC 2.7.11.24]
  MAPK14 (102397149): mitogen-activated protein kinase 14 isoform X4 [K04441; EC 2.7.11.24]
  MAPK13 (102397694): mitogen-activated protein kinase 13 isoform X1 [K04441; EC 2.7.11.24]
  MAPK12 (102409665): mitogen-activated protein kinase 12 isoform X3 [K04441; EC 2.7.11.24]
  AKT3 (102391021): RAC-gamma serine/threonine-protein kinase isoform X4 [K04456; EC 2.7.11.1]
  AKT1 (102397969): RAC-alpha serine/threonine-protein kinase isoform X1 [K04456; EC 2.7.11.1]
  AKT2 (102398761): RAC-beta serine/threonine-protein kinase [K04456; EC 2.7.11.1]
  RHOA (102402025): transforming protein RhoA [K04513]
  ROCK1 (102398804): rho-associated protein kinase 1 isoform X2 [K04514; EC 2.7.11.39]
  GNAI1 (102401306): guanine nucleotide-binding protein G(I) subunit alpha-1 [K04630]
  GNAI3 (102409247): guanine nucleotide-binding protein G(I) subunit alpha-3 [K04630]
  GNAI2 (102413668): guanine nucleotide-binding protein G(I) subunit alpha-2 [K04630]
  GNAS (102408597): guanine nucleotide-binding protein G(s) subunit alpha isoforms XLas isoform X1 [K04632]
  112577614: neuroendocrine secretory protein 55 [K04632]
  102409250: guanine nucleotide-binding protein G(q) subunit alpha [K04634]
  GNA13 (102390212): LOW QUALITY PROTEIN: guanine nucleotide-binding protein subunit alpha-13 [K04639]
  ITPR1 (102412452): inositol 1,4,5-trisphosphate receptor type 1 isoform X8 [K04958]
  ITPR2 (102401062): inositol 1,4,5-trisphosphate receptor type 2 isoform X2 [K04959]
  ITPR3 (102409793): inositol 1,4,5-trisphosphate receptor type 3 isoform X1 [K04960]
  P2RX1 (102401938): P2X purinoceptor 1 [K05215]
  ACTG1 (102393959): actin, cytoplasmic 2 [K05692]
  ACTB (102413719): actin, cytoplasmic 1 isoform X1 [K05692]
  FYN (102416287): tyrosine-protein kinase Fyn isoform X3 [K05703; EC 2.7.10.2]
  SRC (102410133): proto-oncogene tyrosine-protein kinase Src isoform X2 [K05704; EC 2.7.10.2]
  ITGB1 (102401423): integrin beta-1 isoform X1 [K05719]
  102401695: LOW QUALITY PROTEIN: integrin beta-1-like [K05719]
  ARHGAP35 (102403710): rho GTPase-activating protein 35 isoform X1 [K05732]
  LYN (102394691): tyrosine-protein kinase Lyn isoform X2 [K05854; EC 2.7.10.2]
  SYK (102412306): tyrosine-protein kinase SYK isoform X2 [K05855; EC 2.7.10.2]
  PLCB2 (102389945): 1-phosphatidylinositol 4,5-bisphosphate phosphodiesterase beta-2 isoform X1 [K05858; EC 3.1.4.11]
  PLCB1 (102405830): 1-phosphatidylinositol 4,5-bisphosphate phosphodiesterase beta-1 isoform X2 [K05858; EC 3.1.4.11]
  PLCB4 (102412320): 1-phosphatidylinositol 4,5-bisphosphate phosphodiesterase beta-4 isoform X3 [K05858; EC 3.1.4.11]
  PLCB3 (102413748): 1-phosphatidylinositol 4,5-bisphosphate phosphodiesterase beta-3 isoform X1 [K05858; EC 3.1.4.11]
  PLCG2 (102396307): 1-phosphatidylinositol 4,5-bisphosphate phosphodiesterase gamma-2 [K05859; EC 3.1.4.11]
  PRKCI (102412595): protein kinase C iota type isoform X1 [K06069; EC 2.7.11.13]
  COL1A1 (102391895): collagen alpha-1(I) chain isoform X2 [K06236]
  COL1A2 (102414428): collagen alpha-2(I) chain isoform X1 [K06236]
  GP5 (102394740): platelet glycoprotein V [K06260]
  GP1BA (102415564): platelet glycoprotein Ib alpha chain [K06261]
  GP1BB (102404788): platelet glycoprotein Ib beta chain [K06262]
  GP9 (102403126): platelet glycoprotein IX [K06263]
  GP6 (102410760): platelet glycoprotein VI [K06264]
  PPP1CC (102393123): serine/threonine-protein phosphatase PP1-gamma catalytic subunit [K06269; EC 3.1.3.16]
  PPP1CA (102395266): serine/threonine-protein phosphatase PP1-alpha catalytic subunit [K06269; EC 3.1.3.16]
  PPP1CB (102396799): serine/threonine-protein phosphatase PP1-beta catalytic subunit [K06269; EC 3.1.3.16]
  PPP1R12A (102395084): protein phosphatase 1 regulatory subunit 12A isoform X1 [K06270]
  TLN1 (102395333): talin-1 isoform X4 [K06271]
  TLN2 (102416012): talin-2 isoform X1 [K06271]
  VASP (102391250): vasodilator-stimulated phosphoprotein isoform X1 [K06274]
  102411087: low affinity immunoglobulin gamma Fc region receptor II isoform X2 [K06472]
  ITGA2B (102401103): integrin alpha-IIb isoform X1 [K06476]
  ITGA2 (102412068): integrin alpha-2 [K06481]
  ITGB3 (102391335): integrin beta-3 isoform X1 [K06493]
  LCP2 (102390741): lymphocyte cytosolic protein 2 isoform X5 [K07361]
  BTK (102397606): tyrosine-protein kinase BTK isoform X1 [K07370; EC 2.7.10.2]
  PRKG1 (102407722): cGMP-dependent protein kinase 1 isoform X2 [K07376; EC 2.7.11.12]
  ARHGEF12 (102397446): rho guanine nucleotide exchange factor 12 isoform X2 [K07532]
  RAP1B (102400135): ras-related protein Rap-1b [K07836]
  FCER1G (102397787): high affinity immunoglobulin epsilon receptor subunit gamma [K07983]
  ADCY1 (102415323): adenylate cyclase type 1 [K08041; EC 4.6.1.1]
  ADCY2 (102412622): adenylate cyclase type 2 [K08042; EC 4.6.1.1]
  ADCY3 (102407976): adenylate cyclase type 3 isoform X1 [K08043; EC 4.6.1.1]
  ADCY4 (102408103): adenylate cyclase type 4 isoform X2 [K08044; EC 4.6.1.1]
  ADCY5 (102405387): adenylate cyclase type 5 [K08045; EC 4.6.1.1]
  ADCY6 (102407637): adenylate cyclase type 6 isoform X1 [K08046; EC 4.6.1.1]
  ADCY7 (102410456): adenylate cyclase type 7 isoform X1 [K08047; EC 4.6.1.1]
  ADCY8 (102395302): adenylate cyclase type 8 isoform X3 [K08048; EC 4.6.1.1]
  ADCY9 (102404282): adenylate cyclase type 9 [K08049; EC 4.6.1.1]
  SNAP23 (102391361): synaptosomal-associated protein 23 isoform X2 [K08508]
  VAMP8 (102393753): vesicle-associated membrane protein 8 [K08512]
  ADAMTS13 (102412616): a disintegrin and metalloproteinase with thrombospondin motifs 13 [K08627; EC 3.4.24.87]
  GUCY1A2 (102390736): guanylate cyclase soluble subunit alpha-2 [K12318; EC 4.6.1.2]
  GUCY1A1 (102394541): guanylate cyclase soluble subunit alpha-1 [K12318; EC 4.6.1.2]
  GUCY1B1 (102394244): guanylate cyclase soluble subunit beta-1 isoform X1 [K12319; EC 4.6.1.2]
  102400461: LOW QUALITY PROTEIN: guanylate cyclase soluble subunit beta-2-like [K12319; EC 4.6.1.2]
  ARHGEF1 (102401949): rho guanine nucleotide exchange factor 1 isoform X6 [K12330]
  RASGRP2 (102391415): RAS guanyl-releasing protein 2 isoform X2 [K12361]
  102390226: myosin regulatory light polypeptide 9 [K12757]
  102400287: myosin regulatory light chain 12B [K12757]
  102400830: myosin regulatory light polypeptide 9 isoform X1 [K12757]
  NOS3 (102408451): nitric oxide synthase, endothelial [K13242; EC 1.14.13.39]
  ORAI1 (102398422): calcium release-activated calcium channel protein 1 [K16056]
  STIM1 (102402078): stromal interaction molecule 1 isoform X4 [K16059]
  PLA2G4A (102389740): cytosolic phospholipase A2 isoform X1 [K16342; EC 3.1.1.4]
  PLA2G4F (102397348): cytosolic phospholipase A2 zeta isoform X1 [K16342; EC 3.1.1.4]
  PLA2G4D (102397889): cytosolic phospholipase A2 delta isoform X1 [K16342; EC 3.1.1.4]
  PLA2G4E (102398203): cytosolic phospholipase A2 epsilon isoform X1 [K16342; EC 3.1.1.4]
  102398843: cytosolic phospholipase A2 [K16342; EC 3.1.1.4]
  FERMT3 (102410564): fermitin family homolog 3 [K17084]
  ROCK2 (102409368): rho-associated protein kinase 2 isoform X4 [K17388; EC 2.7.11.39]
  APBB1IP (102394907): amyloid beta A4 precursor protein-binding family B member 1-interacting protein [K17704]
  PRKCZ (102403175): protein kinase C zeta type isoform X1 [K18952; EC 2.7.11.13]
  PRKG2 (102405676): cGMP-dependent protein kinase 2 isoform X1 [K19477; EC 2.7.11.12]
  COL3A1 (102394969): collagen type III alpha [K19720]
  PIK3CG (102413532): phosphatidylinositol 4,5-bisphosphate 3-kinase catalytic subunit gamma isoform isoform X1 [K21289; EC 2.7.1.153]
  PIK3R5 (102397321): phosphoinositide 3-kinase regulatory subunit 5 isoform X7 [K21290]
  PIK3R6 (102399362): phosphoinositide 3-kinase regulatory subunit 6 isoform X1 [K21290]
